Lipid metabolism > lipid degradation
Phyllostachys edulis, MapMan bin assignment (PLAZA 5.0)

Identifier: 5.7
Parent bin: Lipid metabolism
Child terms with annotated genes: Lipid metabolism > lipid degradation > triacylglycerol lipase activities (29); Lipid metabolism > lipid degradation > phospholipase activities (106); Lipid metabolism > lipid degradation > fatty acid degradation (55); Lipid metabolism > lipid degradation > glycerol metabolism (14); Lipid metabolism > lipid degradation > sphingolipid degradation (17)

Lipid metabolism > lipid degradation > triacylglycerol lipase activities (29):
PH02Gene24655, PH02Gene00437, PH02Gene40519, PH02Gene44160, PH02Gene13515, PH02Gene49207, PH02Gene18948, PH02Gene06376, PH02Gene38043, PH02Gene29184, PH02Gene11717, PH02Gene43734, PH02Gene20021, PH02Gene47439, PH02Gene10799, PH02Gene00776, PH02Gene06984, PH02Gene30186, PH02Gene14310, PH02Gene14766, PH02Gene13676, PH02Gene04960, PH02Gene25791, PH02Gene31441, PH02Gene25296,
PH02Gene02522, PH02Gene32964, PH02Gene30092, PH02Gene34362

Lipid metabolism > lipid degradation > phospholipase activities (106):
PH02Gene07616, PH02Gene08821, PH02Gene13728, PH02Gene43797, PH02Gene30995, PH02Gene37227, PH02Gene10345, PH02Gene41677, PH02Gene22251, PH02Gene09469, PH02Gene43041, PH02Gene13822, PH02Gene17411, PH02Gene36733, PH02Gene41679, PH02Gene20770, PH02Gene30038, PH02Gene44377, PH02Gene00921, PH02Gene36870, PH02Gene27931, PH02Gene44378, PH02Gene28501, PH02Gene13827, PH02Gene15224,
PH02Gene31798, PH02Gene16968, PH02Gene35957, PH02Gene09468, PH02Gene12597, PH02Gene13819, PH02Gene22250, PH02Gene06377, PH02Gene10648, PH02Gene32079, PH02Gene27289, PH02Gene33624, PH02Gene28928, PH02Gene36832, PH02Gene41678, PH02Gene13820, PH02Gene10620, PH02Gene30994, PH02Gene13832, PH02Gene32570, PH02Gene21858, PH02Gene44586, PH02Gene14539, PH02Gene46006, PH02Gene26800,
PH02Gene05078, PH02Gene04193, PH02Gene41281, PH02Gene08338, PH02Gene13931, PH02Gene28055, PH02Gene50269, PH02Gene28500, PH02Gene09616, PH02Gene29826, PH02Gene32342, PH02Gene13921, PH02Gene13821, PH02Gene45765, PH02Gene48637, PH02Gene45937, PH02Gene26880, PH02Gene22549, PH02Gene44894, PH02Gene26274, PH02Gene14540, PH02Gene30011, PH02Gene37982, PH02Gene30999, PH02Gene26799,
PH02Gene41681, PH02Gene29835, PH02Gene06031, PH02Gene33172, PH02Gene13823, PH02Gene13830, PH02Gene27293, PH02Gene19993, PH02Gene11560, PH02Gene43968, PH02Gene27032, PH02Gene36341, PH02Gene49324, PH02Gene04192, PH02Gene27382, PH02Gene34742, PH02Gene14405, PH02Gene47055, PH02Gene39691, PH02Gene43180, PH02Gene19332, PH02Gene36871, PH02Gene03069, PH02Gene25270, PH02Gene24597,
PH02Gene13930, PH02Gene14535, PH02Gene35900, PH02Gene23259, PH02Gene47605, PH02Gene23094

Lipid metabolism > lipid degradation > fatty acid degradation (55):
- PH02Gene49514
- PH02Gene43349
- PH02Gene43997
- PH02Gene37978
- PH02Gene18021
- PH02Gene42107
- PH02Gene38878
- PH02Gene24863
- PH02Gene24861
- PH02Gene27283
- PH02Gene24862
- PH02Gene05800
- PH02Gene15871
- PH02Gene43996
- PH02Gene34187
- PH02Gene20207
- PH02Gene01772
- PH02Gene20676
- PH02Gene40931
- PH02Gene13436
- PH02Gene50127
- PH02Gene47787
- PH02Gene11029
- PH02Gene39866
- PH02Gene28692
- PH02Gene34342
- PH02Gene20823
- PH02Gene24580
- PH02Gene25928
- PH02Gene18274
- PH02Gene29111
- PH02Gene20323
- PH02Gene31942
- PH02Gene03235
- PH02Gene21072
- PH02Gene05899
- PH02Gene25016
- PH02Gene25304
- PH02Gene07807
- PH02Gene11335
- PH02Gene34202
- PH02Gene24578
- PH02Gene24256
- PH02Gene22018
- PH02Gene44890
- PH02Gene07806
- PH02Gene18001
- PH02Gene20822
- PH02Gene09847
- PH02Gene43926
- PH02Gene23370
- PH02Gene10951
- PH02Gene44807
- PH02Gene09075
- PH02Gene12243

Lipid metabolism > lipid degradation > glycerol metabolism (14):
- PH02Gene00483
- PH02Gene02359
- PH02Gene03865
- PH02Gene28360
- PH02Gene28855
- PH02Gene29222
- PH02Gene41022
- PH02Gene42169
- PH02Gene42317
- PH02Gene42732
- PH02Gene44975
- PH02Gene49637
- PH02Gene49785
- PH02Gene50231

Lipid metabolism > lipid degradation > sphingolipid degradation (17):
- PH02Gene06998
- PH02Gene31979
- PH02Gene20953
- PH02Gene36675
- PH02Gene27083
- PH02Gene44596
- PH02Gene31911
- PH02Gene37276
- PH02Gene45960
- PH02Gene19183
- PH02Gene36111
- PH02Gene45623
- PH02Gene24964
- PH02Gene27567
- PH02Gene42715
- PH02Gene40337
- PH02Gene49886
